AGORA2 Succinatimonas hippei YIT 12066: Phenylalanine metabolism
Organism: Succinatimonas hippei YIT 12066
12 reactions and 16 genes.

reaction | equation | compartment | EC | gene rule | PMID
DDPA: 3-deoxy-D-arabino-heptulosonate 7-phosphate synthetase | D-Erythrose 4-phosphate + H2O + Phosphoenolpyruvate → 2-Dehydro-3-deoxy-D-arabino-heptonate 7-phosphate + phosphate | cytosol | 4.1.2.15 | 762983.3.peg.1725 | -
DHQS: 3-dehydroquinate synthase | 2-Dehydro-3-deoxy-D-arabino-heptonate 7-phosphate → 3-Dehydroquinate + phosphate | cytosol | 4.2.3.4 | 762983.3.peg.63 | -
DHQTi: 3-dehydroquinate dehydratase, irreversible | 3-Dehydroquinate → 3-Dehydroshikimate + H2O | cytosol | 4.2.1.10 | 762983.3.peg.1307 | -
SHK3Dr: shikimate dehydrogenase | 3-Dehydroshikimate + H+ + NADPH ⇌ NADP+ + Shikimate | cytosol | 1.1.1.25 | 762983.3.peg.99 | -
SHKK: shikimate kinase | ATP + Shikimate → ADP + H+ + Shikimate 5-phosphate | cytosol | 2.7.1.71 | 762983.3.64_1.peg | -
PSCVT: 3-phosphoshikimate 1-carboxyvinyltransferase | Phosphoenolpyruvate + Shikimate 5-phosphate ⇌ 5-O-(1-Carboxyvinyl)-3-phosphoshikimate + phosphate | cytosol | 2.5.1.19 | 762983.3.1778.peg | -
CHORS: chorismate synthase | 5-O-(1-Carboxyvinyl)-3-phosphoshikimate → chorismate + phosphate | cytosol | 4.2.3.5 | 762983.3.1474_9.peg | -
CHORM: chorismate mutase | chorismate → Prephenate | cytosol | 5.4.99.5 | 762983.3.1576_10_13.peg or 762983.3.248_10_23.peg | -
LARGNAT: L-arogenate:2-oxoglutarate aminotransferase | L-Arogenate + Oxaloacetate ⇌ L-aspartate + Prephenate | cytosol | 2.6.1.57 | 762983.3.1484_21.peg or 762983.3.1552_21.peg or 762983.3.1773_21.peg or 762983.3.1779_17_20.peg or 762983.3.1779_17_20.peg or 762983.3.1900_20.peg or 762983.3.638_21.peg | -
PPNDH: prephenate dehydratase | H+ + Prephenate → CO2 + H2O + keto-phenylpyruvate | cytosol | 4.2.1.51 | 762983.3.1576_10_13.peg | -
PHETA1: Phenylalanine Transaminase | 2-Oxoglutarate + L-phenylalanine ⇌ L-glutamate + keto-phenylpyruvate | cytosol | 2.6.1.1, 2.6.1.42, 2.6.1.5, 2.6.1.57, 2.6.1.58, 2.6.1.9 | 762983.3.1484_21.peg or 762983.3.1552_21.peg or 762983.3.1773_21.peg or 762983.3.1779_17_20.peg or 762983.3.1779_17_20.peg or 762983.3.1900_20.peg or 762983.3.638_21.peg | -
PPOR: Phenylpyruvate:Oxygen Oxidoreductase (Hydroxylating, Decarboxylating) | O2 + keto-phenylpyruvate → 2-Hydroxyphenylacetate + CO2 | cytosol | 1.13.11.27 | 762983.3.peg.498 | -